# Ornithobacterium rhinotracheale AT-871-S23-11-1

Carbohydrate-active enzymes of this genome, by CAZy family (locus or protein name [GenBank protein]).
Taxonomy ID: 28251
Lineage: cellular organisms; Bacteria; Pseudomonadati; FCB group; Bacteroidota/Chlorobiota group; Bacteroidota; Flavobacteriia; Flavobacteriales; Weeksellaceae; Ornithobacterium
Glycoside Hydrolases (GH) in 34 proteins; GlycosylTransferases (GT) in 27 proteins; Polysaccharide Lyases (PL) in 3 proteins; Carbohydrate Esterases (CE) in 3 proteins; Carbohydrate-Binding Modules (CBM) in 10 proteins

GH2 (3): RAO07_06455 (fragment) [XHT59497.1]; RAO07_08780 [XHT59923.1]; RAO07_09445 [XHT61321.1]
GH2+CBM32 (1): RAO07_06140 [XHT61303.1]
GH3 (1): RAO07_01510 [XHT60553.1]
GH13 (2): RAO07_02530 [XHT60734.1]; RAO07_08795 [XHT59926.1]
GH18 (2): RAO07_01740 [XHT60594.1]; RAO07_08350 [XHT59842.1]
GH20 (3): RAO07_00675 (fragment) [XHT60394.1]; RAO07_08920 [XHT59950.1]; RAO07_09450 [XHT60045.1]
GH27 (1): RAO07_01335 [XHT60523.1]
GH27+CBM35 (1): RAO07_02595 [XHT60747.1]
GH29 (2): RAO07_01525 [XHT60556.1]; RAO07_00085 [XHT60285.1]
GH31+CBM32 (1): RAO07_01460 [XHT60547.1]
GH33 (1): RAO07_08790 [XHT59925.1]
GH73+CBM50+CBM50 (1): RAO07_05850 [XHT59383.1]
GH84 (1): RAO07_06230 [XHT59454.1]
GH88 (1): RAO07_08745 [XHT59916.1]
GH92 (3): RAO07_09395 [XHT60035.1]; RAO07_02730 [XHT60773.1]; RAO07_06465 [XHT59499.1]
GH97 (2): RAO07_01965 [XHT60632.1]; RAO07_01750 [XHT60596.1]
GH109 (1): RAO07_07920 [XHT59764.1]
GH125 (1): RAO07_00165 [XHT60300.1]
GH130 (1): RAO07_08915 [XHT59949.1]
GH154 (1): RAO07_10385 [XHT60230.1]
GH171 (1): RAO07_06410 [XHT59489.1]
GT2 (10): RAO07_05245 [XHT61300.1]; RAO07_00820 [XHT60422.1]; RAO07_00195 [XHT60306.1]; RAO07_04505 [XHT61106.1]; RAO07_00190 [XHT60305.1]; RAO07_04980 [XHT61197.1]; RAO07_01345 [XHT60525.1]; RAO07_04515 (fragment) [XHT61107.1]; RAO07_06675 [XHT59536.1]; RAO07_04990 [XHT61199.1]
GT4 (4): RAO07_04525 [XHT61109.1]; RAO07_04520 [XHT61108.1]; RAO07_01515 (BshA) [XHT60554.1]; RAO07_04965 [XHT61194.1]
GT5 (2): RAO07_05765 (fragment) [XHT59366.1]; RAO07_10515 [XHT60255.1]
GT9 (1): RAO07_06380 [XHT59483.1]
GT19 (1): RAO07_06650 (LpxB) [XHT59531.1]
GT28 (1): RAO07_06175 (MurG) [XHT59443.1]
GT30 (1): RAO07_07820 [XHT59747.1]
GT35 (1): RAO07_07495 (GlgP) [XHT59684.1]
GT51 (2): RAO07_05715 [XHT59356.1]; RAO07_03580 (MtgA) [XHT60928.1]
GT100 (1): RAO07_04500 [XHT61105.1]
GT119 (2): RAO07_04385 (RodA) [XHT61291.1]; RAO07_06180 [XHT59444.1]
GTnc (1): RAO07_00080 [XHT60284.1]
PL8 (3): RAO07_01520 [XHT60555.1]; RAO07_04175 [XHT61044.1]; RAO07_04170 [XHT61043.1]
CE4 (1): RAO07_09145 [XHT59988.1]
CE11 (1): RAO07_04710 [XHT61145.1]
CE14 (1): RAO07_00325 (Bshb1) [XHT60332.1]
CBM20+CBM20+GH77 (1): RAO07_08700 [XHT59907.1]
CBM32 (2): RAO07_04235 [XHT61056.1]; RAO07_10490 [XHT60250.1]
CBM48+GH13 (2): RAO07_09330 [XHT60022.1]; RAO07_07950 (GlgX) [XHT59770.1]
CBM50+CBM50+CBM50+CBM50 (1): RAO07_08195 [XHT59815.1]